DUMP biosynthesis in Glomus cerebriforme

Class: Pyrimidine metabolism. Proteins placed by automatic annotation (unreviewed entries).

Sub-pathway: dUMP from dCTP (dUTP route)
Step 2 of 2: dUTP diphosphatase (EC 3.6.1.23). Genes: C1645_764761 (A0A397T233)
  dUTP + H2O = dUMP + diphosphate + H(+) [RHEA:10248]
